Isopentenyl diphosphate biosynthesis via DXP pathway in Gemmatimonas groenlandica

Class: Isoprenoid biosynthesis. Proteins placed by automatic annotation (unreviewed entries).

Sub-pathway: isopentenyl diphosphate from 1-deoxy-D-xylulose 5-phosphate
Step 1 of 6: 1-deoxy-D-xylulose-5-phosphate reductoisomerase (EC 1.1.1.267). Genes: dxr (HKW67_05185, A0A6M4IM45)
  2-C-methyl-D-erythritol 4-phosphate + NADP(+) = 1-deoxy-D-xylulose 5-phosphate + NADPH + H(+) [RHEA:13717]
Step 2 of 6: 2-C-methyl-D-erythritol 4-phosphate cytidylyltransferase (EC 2.7.7.60). Genes: ispD (HKW67_05630, A0A6M4ING9)
  2-C-methyl-D-erythritol 4-phosphate + CTP + H(+) = 4-CDP-2-C-methyl-D-erythritol + diphosphate [RHEA:13429]
Step 3 of 6: 4-(cytidine 5'-diphospho)-2-C-methyl-D-erythritol kinase (EC 2.7.1.148). Genes: ispE (HKW67_08135, A0A6M4IPW9)
  4-CDP-2-C-methyl-D-erythritol + ATP = 4-CDP-2-C-methyl-D-erythritol 2-phosphate + ADP + H(+) [RHEA:18437]
Step 4 of 6: 2-C-methyl-D-erythritol 2,4-cyclodiphosphate synthase (EC 4.6.1.12). Genes: ispF (HKW67_05890, A0A6M4IS23)
  4-CDP-2-C-methyl-D-erythritol 2-phosphate = 2-C-methyl-D-erythritol 2,4-cyclic diphosphate + CMP [RHEA:23864]
Step 5 of 6: (E)-4-hydroxy-3-methylbut-2-enyl-diphosphate synthase (flavodoxin) (EC 1.17.7.3). Genes: ispG (HKW67_14745, A0A6M4IRM5)
  (2E)-4-hydroxy-3-methylbut-2-enyl diphosphate + oxidized [flavodoxin] + H2O + 2 H(+) = 2-C-methyl-D-erythritol 2,4-cyclic diphosphate + reduced [flavodoxin] [RHEA:43604]
